DUMP biosynthesis in Urechidicola croceus

Class: Pyrimidine metabolism. Proteins placed by automatic annotation (unreviewed entries).

Sub-pathway: dUMP from dCTP (dUTP route)
Step 2 of 2: dUTP diphosphatase (EC 3.6.1.23). Genes: dut (LPB138_10580, A0A1D8P950)
  dUTP + H2O = dUMP + diphosphate + H(+) [RHEA:10248]
